Pathway: Dioxin degradation - Amycolatopsis methanolica
KEGG pathway amq00621
Organism: Amycolatopsis methanolica (Prokaryotes > Bacteria > Actinomycetota > Amycolatopsis)
Projected from a reference pathway through KEGG orthologs, so not all of it need apply to this organism.
Class: Metabolism > Xenobiotics biodegradation and metabolism

Dioxins and dioxin-like compounds, including PCDDs, PCDFs and PCBs, are persistent organic pollutants (POPs) that are resistant to environmental degradation. However, POPs can be degraded by certain microorganisms with acquisition of a novel set of enzymes, such as biphenyl degradation by Paraburkholderia xenovorans LB400 involving four novel enzymes encoded in operon-like structures. DDT, another POP, and carbazol are also known to be degraded in similar pathways.

Reactions
2-Hydroxy-2,4-pentadienoate => 4-Hydroxy-2-oxopentanoate. 2-Hydroxy-2,4-pentadienoate + H2O <=> 4-Hydroxy-2-oxopentanoate (R02601, EC 4.2.1.80). Catalysed by 2-keto-4-pentenoate hydratase: AMETH_5436.
4-Hydroxy-2-oxopentanoate => Pyruvate + Acetaldehyde. Acetaldehyde + Pyruvate <=> 4-Hydroxy-2-oxopentanoate (R00750, EC 4.1.3.39). Catalysed by 4-hydroxy 2-oxovalerate aldolase: mhpE (AMETH_2976).
Acetaldehyde => Acetyl-CoA. Acetaldehyde + CoA + NAD+ <=> Acetyl-CoA + NADH + H+ (R00228, EC 1.2.1.10). Catalysed by acetaldehyde dehydrogenase: mhpF (AMETH_2975).
2-Hydroxymuconate <=> gamma-Oxalocrotonate (R03966, EC 5.3.2.6). Catalysed by 4-oxalocrotonate tautomerase: AMETH_2238.
gamma-Oxalocrotonate => 2-Hydroxy-2,4-pentadienoate. gamma-Oxalocrotonate <=> 2-Hydroxy-2,4-pentadienoate + CO2 (R02602, EC 4.1.1.77). Catalysed by 2-oxo-3-hexenedioate decarboxylase: AMETH_5437.

Compounds on the reference map, across all species
Pyruvate; Acetyl-CoA; Acetaldehyde; Catechol; Anthranilate; Benzoate; 2-Hydroxy-2,4-pentadienoate; Salicylate; 2-Hydroxy-6-oxo-6-phenylhexa-2,4-dienoate; 4-Chlorobenzoate; 2-Hydroxymuconate; Biphenyl-2,3-diol; 4-Chlorophenylacetate; gamma-Oxalocrotonate; 2,2',3-Trihydroxybiphenyl; 4-Hydroxy-2-oxopentanoate; 1,1-Dichloro-2,2-bis(4-chlorophenyl)ethylene; DDT; 4-Chlorobiphenyl; cis-2,3-Dihydro-2,3-dihydroxy-4'-chlorobiphenyl; 2,3-Dihydroxy-4'-chlorobiphenyl; 2-Hydroxy-6-oxo-6-(4'-chlorophenyl)-hexa-2,4-dienoate; Biphenyl; cis-2,3-Dihydro-2,3-dihydroxybiphenyl; 1,1-Dichloro-2-(dihydroxy-4'-chlorophenyl)-2-(4'-chlorophenyl)ethylene; 6-Oxo-2-hydroxy-7-(4'-chlorophenyl)-3,8,8-trichloroocta-2E,4E,7E-trienoate; 2-(4'-Chlorophenyl)-3,3-dichloropropenoate; 2,3,7,8-Tetrachlorodibenzodioxin; Dibenzofuran; 2-Hydroxy-6-oxo-6-(2-hydroxyphenyl)-hexa-2,4-dienoate; Dibenzo-p-dioxin; 2,2',3-Trihydroxydiphenylether; 2-Hydroxy-6-oxo-6-(2-hydroxyphenoxy)-hexa-2,4-dienoate; Carbazole; 2'-Aminobiphenyl-2,3-diol; 2-Hydroxy-6-oxo-(2'-aminophenyl)-hexa-2,4-dienoate; 3,4,3',4'-Tetrachlorobiphenyl; 2-Hydroxy-3-chloropenta-2,4-dienoate; 3,3',4,4',5-Pentachlorobiphenyl; 1,2,3,7,8-Pentachlorodibenzodioxin; 1,2,3,4,7,8-Hexachlorodibenzodioxin; 1,2,3,6,7,8-Hexachlorodibenzodioxin; 1,2,3,7,8,9-Hexachlorodibenzodioxin; 1,2,3,4,6,7,8-Heptachlorodibenzodioxin; 2,3,7,8-Tetrachlorodibenzofuran; 1,2,3,7,8-Pentachlorodibenzofuran; 2,3,4,7,8-Pentachlorodibenzofuran; 1,2,3,4,7,8-Hexachlorodibenzofuran; 1,2,3,7,8,9-Hexachlorodibenzofuran; 1,2,3,6,7,8-Hexachlorodibenzofuran; 2,3,4,6,7,8-Hexachlorodibenzofuran; 1,2,3,4,6,7,8-Heptachlorodibenzofuran; 1,2,3,4,7,8,9-Heptachlorodibenzofuran; 1,2,3,4,6,7,8,9-Octachlorodibenzofuran; 3,4,4',5-Tetrachlorobiphenyl; 3,4,5,3',4',5'-Hexachlorobiphenyl; 2,3,4,3',4'-Pentachlorobiphenyl; 2,3,4,4',5-Pentachlorobiphenyl; 2,3',4,4',5-Pentachlorobiphenyl; 2,3',4,4',5'-Pentachlorobiphenyl; 2,3,3',4,4',5-Hexachlorobiphenyl; 2,3,3',4,4',5'-Hexachlorobiphenyl; 2,3',4,4',5,5'-Hexachlorobiphenyl; 2,3,3',4,4',5,5'-Heptachlorobiphenyl; 1,2,3,4,6,7,8,9-Octachlorodibenzo-p-dioxin; cis-3-[2,2-Dichloro-1-(4-chlorophenyl)vinyl]-6-chlorocyclohexa-3,5-diene-1,2-diol

Related pathways
Citrate cycle (TCA cycle); Tyrosine metabolism; Benzoate degradation; Fluorobenzoate degradation; Pyruvate metabolism; Aminobenzoate degradation
